A KEGG organism pathway
Organism: Haloferax volcanii SVX82 (Prokaryotes > Archaea > Methanobacteriota > Haloferax)
Derived from the reference map by orthology, which does not show that the pathway is active here.

Genes:
- muts (SVXHx_0505): Mismatch repair ATPase (MutS family) [K03555]
- muts-2 (SVXHx_2679): Mismatch repair ATPase (MutS family) [K03555]
- muts2 (SVXHx_0194): DNA mismatch repair protein MutS2 [K07456]
- muts2-2 (SVXHx_1320): DNA mismatch repair protein MutS2 [K07456]
- mutl (SVXHx_0504): DNA mismatch repair enzyme (predicted ATPase) [K03572]
- mutl2 (SVXHx_2680): DNA mismatch repair protein MutS [K03572]
- uvrD (SVXHx_0371): Superfamily I DNA and RNA helicase [K03657; EC 5.6.2.4]
- recJ (SVXHx_0071): Single-stranded DNA-specific exonuclease RecJ [K07462; EC 3.1.-.-]
- liga (SVXHx_2921): NAD-dependent DNA ligase [K01972; EC 6.5.1.2]
- dnan (SVXHx_0178): DNA polymerase sliding clamp [K04802]
- rpa1-2 (SVXHx_0477): Single-stranded DNA-binding replication protein A (RPA), large (70 kD) subunit [K07466]
- lig (SVXHx_1513): ATP-dependent DNA ligase [K10747; EC 6.5.1.1, 6.5.1.6, 6.5.1.7]

Name of this pathway: Mismatch repair - Haloferax volcanii SVX82
KEGG pathway hln03430
Class: Genetic Information Processing > Replication and repair
